Carnitine metabolism in Pontibaca methylaminivorans

Class: Amine and polyamine metabolism. Proteins placed by automatic annotation (unreviewed entries).

Member: carnitine 3-dehydrogenase (EC 1.1.1.108). Genes: SAMN05421849_2239 (A0A1R3X4R2)
  carnitine + NAD(+) = 3-dehydrocarnitine + NADH + H(+) [RHEA:19265]
